Organism: Lophiostoma macrostomum CBS 122681. Proteins placed by automatic annotation (unreviewed entries).

Other members. Genes: K491DRAFT_672687 (A0A6A6TTR9)

Pathway: IMP biosynthesis via salvage pathway (purine metabolism) in Lophiostoma macrostomum CBS 122681.
